NAD(+) biosynthesis in Acrocarpospora macrocephala

Class: Cofactor biosynthesis. Proteins placed by automatic annotation (unreviewed entries).

Sub-pathway: iminoaspartate from L-aspartate (dehydrogenase route)
Step 1 of 1: aspartate dehydrogenase (EC 1.4.1.21). Genes: nadX2 (Amac_061450, A0A5M3X2N8)
  L-aspartate + NADP(+) + H2O = oxaloacetate + NH4(+) + NADPH + H(+) [RHEA:11784]
  L-aspartate + NAD(+) + H2O = oxaloacetate + NH4(+) + NADH + H(+) [RHEA:11788]

Sub-pathway: iminoaspartate from L-aspartate (oxidase route)
Step 1 of 1: L-aspartate oxidase (EC 1.4.3.16); nicotinate-nucleotide diphosphorylase (carboxylating) (EC 2.4.2.19). Genes: Amac_025190 (A0A5M3WQB7)
  L-aspartate + O2 = iminosuccinate + H2O2 [RHEA:25876]
  nicotinate beta-D-ribonucleotide + CO2 + diphosphate = quinolinate + 5-phospho-alpha-D-ribose 1-diphosphate + 2 H(+) [RHEA:12733]

Sub-pathway: nicotinate D-ribonucleotide from nicotinate
Step 1 of 1: nicotinate phosphoribosyltransferase (EC 6.3.4.21). Genes: Amac_035100 (A0A5M3WM26)
  5-phospho-alpha-D-ribose 1-diphosphate + nicotinate + ATP + H2O = nicotinate beta-D-ribonucleotide + ADP + phosphate + diphosphate [RHEA:36163]

Sub-pathway: deamido-NAD(+) from nicotinate D-ribonucleotide
Step 1 of 1: nicotinate-nucleotide adenylyltransferase (EC 2.7.7.18). Genes: nadD (Amac_063740, A0A5M3WTM8)
  nicotinate beta-D-ribonucleotide + ATP + H(+) = deamido-NAD(+) + diphosphate [RHEA:22860]

Sub-pathway: NAD(+) from deamido-NAD(+) (L-Gln route)
Step 1 of 1: NAD(+) synthase (glutamine-hydrolyzing) (EC 6.3.5.1). Genes: nadE (Amac_042060, A0A5M3WR67)
  deamido-NAD(+) + L-glutamine + ATP + H2O = L-glutamate + AMP + diphosphate + NAD(+) + H(+) [RHEA:24384]

Sub-pathway: quinolinate from L-kynurenine
Step 2 of 3: kynureninase (EC 3.7.1.3). Genes: kynU (Amac_024840, A0A5M3WRS6)
  3-hydroxy-L-kynurenine + H2O = 3-hydroxyanthranilate + L-alanine + H(+) [RHEA:25143]
  L-kynurenine + H2O = anthranilate + L-alanine + H(+) [RHEA:16813]

Sub-pathway: quinolinate from iminoaspartate
Step 1 of 1: quinolinate synthase (EC 2.5.1.72). Genes: nadA (Amac_040120, A0A5M3WMA8)
  iminosuccinate + dihydroxyacetone phosphate = quinolinate + phosphate + 2 H2O + H(+) [RHEA:25888]
